S-adenosylmethioninamine biosynthesis in Marinococcus luteus

Class: Amine and polyamine biosynthesis. Proteins placed by automatic annotation (unreviewed entries).

Sub-pathway: S-adenosylmethioninamine from S-adenosyl-L-methionine
Step 1 of 1: adenosylmethionine decarboxylase (EC 4.1.1.50). Genes: speH (SAMN05421781_2155, A0A1H2VM26)
  S-adenosyl-L-methionine + H(+) = S-adenosyl 3-(methylsulfanyl)propylamine + CO2 [RHEA:15981]
